Sphingolipid metabolism - Chitinophaga pendula
KEGG pathway chf00600
Organism: Chitinophaga pendula (Prokaryotes > Bacteria > Bacteroidota > Chitinophaga)
Genes are placed on KEGG's reference pathway by orthology. The organism may not use every step.
Only part of this genome's gene assignments is listed here.
Class: Metabolism > Lipid metabolism

Reactions
* Digalactosylceramide => Galactosylceramide. Digalactosylceramide + H2O <=> Galactosylceramide + D-Galactose (R04019, EC 3.2.1.22). Catalysed by alpha-galactosidase: KTO58_08060, KTO58_08065.
* Glucosylceramide => N-Acylsphingosine. Glucosylceramide + H2O <=> D-Glucose + N-Acylsphingosine (R01498, EC 3.2.1.45). Catalysed by glucosylceramidase: KTO58_18870.
* Lactosylceramide => Glucosylceramide. Lactosylceramide + H2O <=> Glucosylceramide + D-Galactose (R03355, EC 3.2.1.23). Catalysed by beta-galactosidase: KTO58_13540.
* Gangliotriaosylceramide-II3 sulfate => Lactosylceramide sulfate. Gangliotriaosylceramide-II3 sulfate + H2O <=> Lactosylceramide sulfate + N-Acetyl-D-galactosamine (R12963, EC 3.2.1.52). Catalysed by hexosaminidase: KTO58_02025, KTO58_10575, KTO58_17455.
* Globoside => alpha-D-Galactosyl-(1->4)-beta-D-galactosyl-(1->4)-beta-D-glucosyl-(1<->1)-ceramide. alpha-D-Galactosyl-(1->4)-beta-D-galactosyl-(1->4)-beta-D-glucosyl-(1<->1)-ceramide + N-Acetyl-D-galactosamine <=> Globoside + H2O (R04184, EC 3.2.1.52). Catalysed by hexosaminidase: KTO58_02025, KTO58_10575, KTO58_17455.
* alpha-D-Galactosyl-(1->4)-beta-D-galactosyl-(1->4)-beta-D-glucosyl-(1<->1)-ceramide => Lactosylceramide. alpha-D-Galactosyl-(1->4)-beta-D-galactosyl-(1->4)-beta-D-glucosyl-(1<->1)-ceramide + H2O <=> D-Galactose + Lactosylceramide (R03618, EC 3.2.1.22). Catalysed by alpha-galactosidase: KTO58_08060, KTO58_08065.
* N-Acetyl-D-galactosaminyl-(N-acetylneuraminyl)-D-galactosyl-D-glucosylceramide => GM3. N-Acetyl-D-galactosaminyl-(N-acetylneuraminyl)-D-galactosyl-D-glucosylceramide + H2O <=> GM3 + N-Acetyl-D-galactosamine (R04586, EC 3.2.1.52). Catalysed by hexosaminidase: KTO58_02025, KTO58_10575, KTO58_17455.
* GA2 => Lactosylceramide. GA2 + H2O <=> Lactosylceramide + N-Acetyl-D-galactosamine (R03492, EC 3.2.1.52). Catalysed by hexosaminidase: KTO58_02025, KTO58_10575, KTO58_17455.
* D-Glucosylsphingosine => Sphingosine. D-Glucosylsphingosine + H2O <=> D-Glucose + Sphingosine (R13178, EC 3.2.1.45). Catalysed by glucosylceramidase: KTO58_18870.
